Organism: Fusarium odoratissimum. Proteins placed by automatic annotation (unreviewed entries).

Sub-pathway: L-methionine from S-methyl-5-thio-alpha-D-ribose 1-phosphate
Step 1 of 6: S-methyl-5-thioribose-1-phosphate isomerase (EC 5.3.1.23). Genes: MRI1 (FOC4_g10012043, N1R659)
  5-(methylsulfanyl)-alpha-D-ribose 1-phosphate = 5-(methylsulfanyl)-D-ribulose 1-phosphate [RHEA:19989]
Step 2 of 6: methylthioribulose 1-phosphate dehydratase (EC 4.2.1.109). Genes: MDE1 (FOC4_g10014958, N1R9Q2)
  5-(methylsulfanyl)-D-ribulose 1-phosphate = 5-methylsulfanyl-2,3-dioxopentyl phosphate + H2O [RHEA:15549]
Step 3 of 6: acireductone synthase (EC 3.1.3.77). Genes: UTR4 (FOC4_g10009168, N1S7X4)
  5-methylsulfanyl-2,3-dioxopentyl phosphate + H2O = 1,2-dihydroxy-5-(methylsulfanyl)pent-1-en-3-one + phosphate [RHEA:21700]
Step 5 of 6: acireductone dioxygenase (Ni(2+)-requiring) (EC 1.13.11.53); acireductone dioxygenase (Fe(2+)-requiring) (EC 1.13.11.54). Genes: ADI1 (FOC4_g10009182, N1RY20)
  1,2-dihydroxy-5-(methylsulfanyl)pent-1-en-3-one + O2 = 3-(methylsulfanyl)propanoate + CO + formate + 2 H(+) [RHEA:14161]
  1,2-dihydroxy-5-(methylsulfanyl)pent-1-en-3-one + O2 = 4-methylsulfanyl-2-oxobutanoate + formate + 2 H(+) [RHEA:24504]

Pathway: L-methionine biosynthesis via salvage pathway (amino-acid biosynthesis) in Fusarium odoratissimum.
